# Pentose and glucuronate interconversions - Arthrobacter sulfonylureivorans
KEGG pathway asuf00040
Organism: Arthrobacter sulfonylureivorans (Prokaryotes > Bacteria > Actinomycetota > Arthrobacter)
Genes are placed on KEGG's reference pathway by orthology. The organism may not use every step.
Class: Metabolism > Carbohydrate metabolism

## Reactions
UDP-glucose <=> UDP-glucuronate. UDP-glucose + H2O + 2 NAD+ <=> UDP-glucuronate + 2 NADH + 2 H+ (R00286, EC 1.1.1.22). Catalysed by UDPglucose 6-dehydrogenase: MNQ99_08310, MNQ99_13405.
Xylitol <=> D-Xylulose. Xylitol + NAD+ <=> D-Xylulose + NADH + H+ (R01896, EC 1.1.1.14). Catalysed by L-iditol 2-dehydrogenase: MNQ99_11640.
D-Xylulose <=> D-Xylulose 5-phosphate. ATP + D-Xylulose <=> ADP + D-Xylulose 5-phosphate (R01639, EC 2.7.1.17). Catalysed by xylulokinase: MNQ99_11660.
D-Glucose 1-phosphate => UDP-glucose. UTP + D-Glucose 1-phosphate <=> Diphosphate + UDP-glucose (R00289, EC 2.7.7.9). Catalysed by UTP--glucose-1-phosphate uridylyltransferase: galU (MNQ99_05930), galU (MNQ99_08545).
2,5-Dioxopentanoate => 2-Oxoglutarate. 2,5-Dioxopentanoate + NADP+ + H2O <=> 2-Oxoglutarate + NADPH + H+ (R00264, EC 1.2.1.26). Catalysed by 2,5-dioxopentanoate dehydrogenase: MNQ99_02665.
2,5-Dioxopentanoate => 2-Oxoglutarate. 2,5-Dioxopentanoate + NAD+ + H2O <=> 2-Oxoglutarate + NADH + H+ (R11768, EC 1.2.1.-). Catalysed by alpha-ketoglutaric semialdehyde dehydrogenase: MNQ99_14760.
2-Dehydro-3-deoxy-D-gluconate <=> (4S)-4,6-Dihydroxy-2,5-dioxohexanoate. 2-Dehydro-3-deoxy-D-gluconate + NAD+ <=> (4S)-4,6-Dihydroxy-2,5-dioxohexanoate + NADH + H+ (R01542, EC 1.1.1.127). Catalysed by 2-dehydro-3-deoxy-D-gluconate 5-dehydrogenase: MNQ99_18860.
D-Ribulose 5-phosphate <=> D-Xylulose 5-phosphate (R01529, EC 5.1.3.1). Catalysed by ribulose-phosphate 3-epimerase: rpe (MNQ99_11400).
D-Ribitol 5-phosphate <=> D-Ribulose 5-phosphate. D-Ribitol 5-phosphate + NADP+ <=> D-Ribulose 5-phosphate + NADPH + H+ (R01525, EC 1.1.1.405). Catalysed by ribitol-5-phosphate 2-dehydrogenase (NADP+) / D-ribitol-5-phosphate cytidylyltransferase: MNQ99_09020.
D-Ribitol 5-phosphate <=> CDP-ribitol. CTP + D-Ribitol 5-phosphate <=> Diphosphate + CDP-ribitol (R02921, EC 2.7.7.40). Catalysed by ribitol-5-phosphate 2-dehydrogenase (NADP+) / D-ribitol-5-phosphate cytidylyltransferase: MNQ99_09020.
